Alpha-glycerophosphate cycle in Vespula vulgaris

Class: Phospholipid metabolism. Proteins placed by automatic annotation (unreviewed entries).

Member: glycerol-3-phosphate dehydrogenase (NAD(+)) (EC 1.1.1.8). Genes: HZH66_001142 (A0A834KY76), HZH66_001145 (A0A834NLF7)
  sn-glycerol 3-phosphate + NAD(+) = dihydroxyacetone phosphate + NADH + H(+) [RHEA:11092]
